Vitamin B6 metabolism - Aeropyrum camini
KEGG pathway acj00750
Organism: Aeropyrum camini (Prokaryotes > Archaea > Thermoproteota > Aeropyrum)
The steps and any description are KEGG's general ones. This genome's genes are matched to them by orthology.
Only part of this genome's gene assignments is listed here.
Class: Metabolism > Metabolism of cofactors and vitamins

Reactions:
  D-Ribose 5-phosphate + D-Glyceraldehyde 3-phosphate + L-Glutamine => Pyridoxal phosphate. D-Ribose 5-phosphate + D-Glyceraldehyde 3-phosphate + L-Glutamine <=> Pyridoxal phosphate + L-Glutamate + 3 H2O + Orthophosphate (R10089, EC 4.3.3.6). Catalysed by pyridoxal 5'-phosphate synthase pdxS subunit: pdxS (ACAM_0188); pyridoxal 5'-phosphate synthase pdxT subunit: pdxT (ACAM_0187).
  O-Phospho-4-hydroxy-L-threonine => 4-Hydroxy-L-threonine. O-Phospho-4-hydroxy-L-threonine + H2O <=> 4-Hydroxy-L-threonine + Orthophosphate (R05086, EC 4.2.3.1). Catalysed by threonine synthase: thrC (ACAM_0936), thrC (ACAM_1431).

Modules complete in this genome:
  Pyridoxal phosphate biosynthesis, R5P + glyceraldehyde-3P + glutamine => pyridoxal-P (M00916)
